Organism: Yoonia ponticola. Proteins placed by automatic annotation (unreviewed entries).

Sub-pathway: L-leucine from 3-methyl-2-oxobutanoate
Step 1 of 4: 2-isopropylmalate synthase (EC 2.3.3.13). Genes: leuA (FHS72_002820, A0A7W9BMD2)
  3-methyl-2-oxobutanoate + acetyl-CoA + H2O = (2S)-2-isopropylmalate + CoA + H(+) [RHEA:21524]
Step 2 of 4: 3-isopropylmalate dehydratase (EC 4.2.1.33). Genes: leuD (FHS72_000261, A0A7W9BHJ4), leuC (FHS72_000260, A0A7W9EY80)
  (2R,3S)-3-isopropylmalate = (2S)-2-isopropylmalate [RHEA:32287]
Step 3 of 4: 3-isopropylmalate dehydrogenase (EC 1.1.1.85). Genes: leuB (FHS72_000264, A0A7W9BHN3)
  (2R,3S)-3-isopropylmalate + NAD(+) = 4-methyl-2-oxopentanoate + CO2 + NADH [RHEA:32271]
Step 4 of 4: branched-chain-amino-acid transaminase (EC 2.6.1.42). Genes: ilvE (FHS72_000757, A0A7W9EYI1)
  L-valine + 2-oxoglutarate = 3-methyl-2-oxobutanoate + L-glutamate [RHEA:24813]
  L-leucine + 2-oxoglutarate = 4-methyl-2-oxopentanoate + L-glutamate [RHEA:18321]
  L-isoleucine + 2-oxoglutarate = (S)-3-methyl-2-oxopentanoate + L-glutamate [RHEA:24801]

Pathway: L-leucine biosynthesis (amino-acid biosynthesis) in Yoonia ponticola.
